Organism: Malus domestica
Source: PlantRegMap (part 1 of 4)
Method: promoter scan with the factor's binding motif, no further support

Genes with the motif in their promoter (8130):
MDP0000003459, MDP0000004417, MDP0000004754, MDP0000005879, MDP0000005892, MDP0000007676, MDP0000007682, MDP0000009224, MDP0000010249, MDP0000010619, MDP0000010841, MDP0000011552, MDP0000012693, MDP0000013380, MDP0000021756, MDP0000021909, MDP0000023070, MDP0000025650, MDP0000035607, MDP0000037080, MDP0000037858, MDP0000039464, MDP0000039909, MDP0000040083, MDP0000044099,
MDP0000044356, MDP0000049091, MDP0000049282, MDP0000051653, MDP0000051962, MDP0000052862, MDP0000053005, MDP0000053169, MDP0000057960, MDP0000058031, MDP0000058172, MDP0000063793, MDP0000064350, MDP0000067045, MDP0000069451, MDP0000071268, MDP0000072427, MDP0000076881, MDP0000077753, MDP0000081043, MDP0000082175, MDP0000082181, MDP0000083035, MDP0000083486, MDP0000085531,
MDP0000086480, MDP0000088036, MDP0000088302, MDP0000088540, MDP0000088659, MDP0000088788, MDP0000090454, MDP0000091064, MDP0000091547, MDP0000092978, MDP0000092987, MDP0000093920, MDP0000094058, MDP0000094804, MDP0000096099, MDP0000096208, MDP0000097845, MDP0000112687, MDP0000118766, MDP0000118774, MDP0000118814, MDP0000118826, MDP0000118842, MDP0000118904, MDP0000118949,
MDP0000118988, MDP0000119019, MDP0000119080, MDP0000119104, MDP0000119110, MDP0000119139, MDP0000119262, MDP0000119265, MDP0000119330, MDP0000119385, MDP0000119386, MDP0000119387, MDP0000119443, MDP0000119458, MDP0000119475, MDP0000119480, MDP0000119500, MDP0000119512, MDP0000119547, MDP0000119580, MDP0000119610, MDP0000119727, MDP0000119748, MDP0000119750, MDP0000119754,
MDP0000119757, MDP0000119779, MDP0000119809, MDP0000119810, MDP0000119813, MDP0000119875, MDP0000119926, MDP0000119946, MDP0000119995, MDP0000120011, MDP0000120013, MDP0000120072, MDP0000120076, MDP0000120095, MDP0000120117, MDP0000120164, MDP0000120214, MDP0000120215, MDP0000120221, MDP0000120250, MDP0000120308, MDP0000120387, MDP0000120390, MDP0000120408, MDP0000120436,
MDP0000120450, MDP0000120467, MDP0000120484, MDP0000120498, MDP0000120500, MDP0000120536, MDP0000120548, MDP0000120575, MDP0000120576, MDP0000120660, MDP0000120700, MDP0000120719, MDP0000120762, MDP0000120805, MDP0000120830, MDP0000120878, MDP0000120881, MDP0000120885, MDP0000120896, MDP0000120899, MDP0000120959, MDP0000120962, MDP0000120966, MDP0000120973, MDP0000121023,
MDP0000121052, MDP0000121123, MDP0000121171, MDP0000121203, MDP0000121241, MDP0000121242, MDP0000121258, MDP0000121332, MDP0000121380, MDP0000121416, MDP0000121448, MDP0000121474, MDP0000121475, MDP0000121566, MDP0000121576, MDP0000121628, MDP0000121634, MDP0000121675, MDP0000121804, MDP0000121853, MDP0000121874, MDP0000121898, MDP0000121901, MDP0000121920, MDP0000122026,
MDP0000122064, MDP0000122078, MDP0000122099, MDP0000122158, MDP0000122183, MDP0000122296, MDP0000122321, MDP0000122345, MDP0000122487, MDP0000122554, MDP0000122563, MDP0000122578, MDP0000122603, MDP0000122624, MDP0000122641, MDP0000122676, MDP0000122685, MDP0000122691, MDP0000122716, MDP0000122753, MDP0000122785, MDP0000122824, MDP0000122830, MDP0000122847, MDP0000122862,
MDP0000122981, MDP0000123021, MDP0000123025, MDP0000123046, MDP0000123097, MDP0000123133, MDP0000123154, MDP0000123193, MDP0000123229, MDP0000123287, MDP0000123374, MDP0000123412, MDP0000123414, MDP0000123418, MDP0000123432, MDP0000123451, MDP0000123565, MDP0000123571, MDP0000123573, MDP0000123602, MDP0000123626, MDP0000123665, MDP0000123667, MDP0000123673, MDP0000123699,
MDP0000123709, MDP0000123719, MDP0000123806, MDP0000123807, MDP0000123811, MDP0000123873, MDP0000123888, MDP0000123958, MDP0000123996, MDP0000124019, MDP0000124023, MDP0000124034, MDP0000124053, MDP0000124069, MDP0000124078, MDP0000124102, MDP0000124103, MDP0000124175, MDP0000124196, MDP0000124406, MDP0000124415, MDP0000124500, MDP0000124502, MDP0000124525, MDP0000124536,
MDP0000124555, MDP0000124583, MDP0000124599, MDP0000124606, MDP0000124610, MDP0000124669, MDP0000124687, MDP0000124838, MDP0000124940, MDP0000125038, MDP0000125293, MDP0000125405, MDP0000125435, MDP0000125462, MDP0000125466, MDP0000125469, MDP0000125487, MDP0000125504, MDP0000125573, MDP0000125650, MDP0000125658, MDP0000125673, MDP0000125747, MDP0000125793, MDP0000125814,
MDP0000125842, MDP0000125850, MDP0000125891, MDP0000125944, MDP0000125950, MDP0000125954, MDP0000125975, MDP0000126042, MDP0000126071, MDP0000126106, MDP0000126135, MDP0000126225, MDP0000126232, MDP0000126269, MDP0000126298, MDP0000126300, MDP0000126338, MDP0000126343, MDP0000126361, MDP0000126441, MDP0000126462, MDP0000126496, MDP0000126530, MDP0000126575, MDP0000126601,
MDP0000126623, MDP0000126627, MDP0000126704, MDP0000126718, MDP0000126728, MDP0000126755, MDP0000126771, MDP0000126808, MDP0000126821, MDP0000126831, MDP0000127093, MDP0000127162, MDP0000127232, MDP0000127261, MDP0000127291, MDP0000127296, MDP0000127305, MDP0000127365, MDP0000127476, MDP0000127498, MDP0000127560, MDP0000127588, MDP0000127593, MDP0000127609, MDP0000127634,
MDP0000127643, MDP0000127669, MDP0000127715, MDP0000127739, MDP0000127750, MDP0000127769, MDP0000127773, MDP0000127777, MDP0000127796, MDP0000127798, MDP0000127813, MDP0000127824, MDP0000127853, MDP0000127887, MDP0000127900, MDP0000127993, MDP0000128008, MDP0000128021, MDP0000128056, MDP0000128075, MDP0000128108, MDP0000128119, MDP0000128134, MDP0000128161, MDP0000128251,
MDP0000128277, MDP0000128326, MDP0000128357, MDP0000128382, MDP0000128403, MDP0000128407, MDP0000128463, MDP0000128473, MDP0000128493, MDP0000128517, MDP0000128541, MDP0000128559, MDP0000128576, MDP0000128611, MDP0000128631, MDP0000128651, MDP0000128656, MDP0000128697, MDP0000128701, MDP0000128723, MDP0000128730, MDP0000128790, MDP0000128803, MDP0000128856, MDP0000128861,
MDP0000128910, MDP0000128931, MDP0000128933, MDP0000128941, MDP0000129019, MDP0000129027, MDP0000129053, MDP0000129099, MDP0000129131, MDP0000129164, MDP0000129225, MDP0000129243, MDP0000129331, MDP0000129412, MDP0000129494, MDP0000129520, MDP0000129600, MDP0000129617, MDP0000129618, MDP0000129626, MDP0000129639, MDP0000129641, MDP0000129665, MDP0000129765, MDP0000129786,
MDP0000129809, MDP0000129830, MDP0000129837, MDP0000129864, MDP0000129879, MDP0000129926, MDP0000129944, MDP0000129945, MDP0000130026, MDP0000130030, MDP0000130036, MDP0000130118, MDP0000130123, MDP0000130177, MDP0000130179, MDP0000130244, MDP0000130255, MDP0000130270, MDP0000130278, MDP0000130320, MDP0000130327, MDP0000130376, MDP0000130381, MDP0000130385, MDP0000130412,
MDP0000130442, MDP0000130467, MDP0000130493, MDP0000130539, MDP0000130619, MDP0000130657, MDP0000130674, MDP0000130686, MDP0000130701, MDP0000130704, MDP0000130715, MDP0000130716, MDP0000130727, MDP0000130770, MDP0000130843, MDP0000130864, MDP0000130865, MDP0000130931, MDP0000130979, MDP0000130995, MDP0000131013, MDP0000131015, MDP0000131079, MDP0000131115, MDP0000131133,
MDP0000131161, MDP0000131205, MDP0000131298, MDP0000131302, MDP0000131307, MDP0000131315, MDP0000131322, MDP0000131365, MDP0000131366, MDP0000131371, MDP0000131391, MDP0000131486, MDP0000131500, MDP0000131527, MDP0000131550, MDP0000131577, MDP0000131675, MDP0000131706, MDP0000131724, MDP0000131730, MDP0000131772, MDP0000131797, MDP0000131873, MDP0000131953, MDP0000131956,
MDP0000132030, MDP0000132050, MDP0000132070, MDP0000132167, MDP0000132170, MDP0000132177, MDP0000132186, MDP0000132216, MDP0000132298, MDP0000132333, MDP0000132381, MDP0000132385, MDP0000132412, MDP0000132424, MDP0000132426, MDP0000132429, MDP0000132437, MDP0000132440, MDP0000132527, MDP0000132610, MDP0000132630, MDP0000132654, MDP0000132688, MDP0000132702, MDP0000132738,
MDP0000132758, MDP0000132810, MDP0000132832, MDP0000132833, MDP0000132843, MDP0000132885, MDP0000132926, MDP0000132973, MDP0000133028, MDP0000133120, MDP0000133156, MDP0000133262, MDP0000133269, MDP0000133327, MDP0000133412, MDP0000133475, MDP0000133479, MDP0000133483, MDP0000133486, MDP0000133529, MDP0000133612, MDP0000133621, MDP0000133648, MDP0000133686, MDP0000133719,
MDP0000133763, MDP0000133909, MDP0000134151, MDP0000134248, MDP0000134249, MDP0000134252, MDP0000134319, MDP0000134320, MDP0000134379, MDP0000134420, MDP0000134436, MDP0000134442, MDP0000134495, MDP0000134572, MDP0000134594, MDP0000134621, MDP0000134664, MDP0000134667, MDP0000134734, MDP0000134818, MDP0000134868, MDP0000134879, MDP0000134891, MDP0000134901, MDP0000134904,
MDP0000134917, MDP0000134935, MDP0000134936, MDP0000134992, MDP0000135041, MDP0000135047, MDP0000135063, MDP0000135122, MDP0000135126, MDP0000135138, MDP0000135163, MDP0000135196, MDP0000135230, MDP0000135235, MDP0000135262, MDP0000135301, MDP0000135375, MDP0000135423, MDP0000135455, MDP0000135483, MDP0000135500, MDP0000135570, MDP0000135597, MDP0000135620, MDP0000135640,
MDP0000135711, MDP0000135720, MDP0000135723, MDP0000135735, MDP0000135761, MDP0000135820, MDP0000135823, MDP0000135842, MDP0000135858, MDP0000135860, MDP0000135865, MDP0000135889, MDP0000135918, MDP0000135926, MDP0000135949, MDP0000135981, MDP0000135982, MDP0000136006, MDP0000136007, MDP0000136075, MDP0000136087, MDP0000136129, MDP0000136171, MDP0000136189, MDP0000136226,
MDP0000136240, MDP0000136248, MDP0000136274, MDP0000136300, MDP0000136323, MDP0000136373, MDP0000136429, MDP0000136489, MDP0000136541, MDP0000136579, MDP0000136587, MDP0000136589, MDP0000136670, MDP0000136683, MDP0000136686, MDP0000136709, MDP0000136718, MDP0000136723, MDP0000136726, MDP0000136727, MDP0000136771, MDP0000136790, MDP0000136794, MDP0000136844, MDP0000136877,
MDP0000136908, MDP0000136989, MDP0000137021, MDP0000137075, MDP0000137142, MDP0000137177, MDP0000137179, MDP0000137195, MDP0000137204, MDP0000137279, MDP0000137284, MDP0000137297, MDP0000137301, MDP0000137305, MDP0000137327, MDP0000137376, MDP0000137383, MDP0000137440, MDP0000137453, MDP0000137468, MDP0000137471, MDP0000137552, MDP0000137561, MDP0000137627, MDP0000137638,
MDP0000137740, MDP0000137792, MDP0000137890, MDP0000137907, MDP0000137919, MDP0000137941, MDP0000137959, MDP0000137984, MDP0000138004, MDP0000138035, MDP0000138057, MDP0000138061, MDP0000138109, MDP0000138182, MDP0000138215, MDP0000138233, MDP0000138249, MDP0000138275, MDP0000138294, MDP0000138296, MDP0000138427, MDP0000138433, MDP0000138477, MDP0000138499, MDP0000138500,
MDP0000138600, MDP0000138601, MDP0000138636, MDP0000138653, MDP0000138655, MDP0000138660, MDP0000138717, MDP0000138727, MDP0000138743, MDP0000138752, MDP0000138789, MDP0000138792, MDP0000138806, MDP0000138828, MDP0000138833, MDP0000138841, MDP0000138855, MDP0000138898, MDP0000138901, MDP0000138902, MDP0000138960, MDP0000138972, MDP0000139087, MDP0000139112, MDP0000139194,
MDP0000139201, MDP0000139221, MDP0000139230, MDP0000139235, MDP0000139270, MDP0000139304, MDP0000139328, MDP0000139362, MDP0000139404, MDP0000139428, MDP0000139433, MDP0000139446, MDP0000139458, MDP0000139485, MDP0000139491, MDP0000139493, MDP0000139550, MDP0000139577, MDP0000139623, MDP0000139664, MDP0000139674, MDP0000139720, MDP0000139729, MDP0000139755, MDP0000139805,
MDP0000139824, MDP0000139844, MDP0000139862, MDP0000139868, MDP0000139912, MDP0000139956, MDP0000139961, MDP0000140141, MDP0000140157, MDP0000140162, MDP0000140166, MDP0000140305, MDP0000140336, MDP0000140341, MDP0000140407, MDP0000140568, MDP0000140671, MDP0000140797, MDP0000140942, MDP0000141005, MDP0000141044, MDP0000141130, MDP0000141131, MDP0000141163, MDP0000141262,
MDP0000141333, MDP0000141390, MDP0000141427, MDP0000141457, MDP0000141494, MDP0000141562, MDP0000141611, MDP0000141615, MDP0000141638, MDP0000141663, MDP0000141686, MDP0000141691, MDP0000141786, MDP0000141828, MDP0000141837, MDP0000141874, MDP0000141887, MDP0000141893, MDP0000141921, MDP0000141986, MDP0000142097, MDP0000142142, MDP0000142166, MDP0000142188, MDP0000142193,
MDP0000142237, MDP0000142242, MDP0000142244, MDP0000142348, MDP0000142397, MDP0000142408, MDP0000142464, MDP0000142484, MDP0000142494, MDP0000142524, MDP0000142580, MDP0000142587, MDP0000142633, MDP0000142664, MDP0000142675, MDP0000142698, MDP0000142810, MDP0000142895, MDP0000142944, MDP0000142970, MDP0000143004, MDP0000143024, MDP0000143040, MDP0000143129, MDP0000143156,
MDP0000143289, MDP0000143420, MDP0000143434, MDP0000143470, MDP0000143528, MDP0000143557, MDP0000143596, MDP0000143603, MDP0000143617, MDP0000143655, MDP0000143682, MDP0000143707, MDP0000143726, MDP0000143779, MDP0000143780, MDP0000143859, MDP0000143861, MDP0000143915, MDP0000144016, MDP0000144086, MDP0000144090, MDP0000144113, MDP0000144115, MDP0000144123, MDP0000144125,
MDP0000144186, MDP0000144260, MDP0000144271, MDP0000144280, MDP0000144324, MDP0000144348, MDP0000144432, MDP0000144481, MDP0000144491, MDP0000144551, MDP0000144558, MDP0000144561, MDP0000144618, MDP0000144640, MDP0000144642, MDP0000144703, MDP0000144747, MDP0000144751, MDP0000144785, MDP0000144823, MDP0000144870, MDP0000144896, MDP0000144931, MDP0000144977, MDP0000145042,
MDP0000145094, MDP0000145229, MDP0000145269, MDP0000145279, MDP0000145349, MDP0000145521, MDP0000145531, MDP0000145565, MDP0000145616, MDP0000145637, MDP0000145668, MDP0000145679, MDP0000145690, MDP0000145727, MDP0000145752, MDP0000145761, MDP0000145765, MDP0000145781, MDP0000145916, MDP0000145943, MDP0000145995, MDP0000146015, MDP0000146017, MDP0000146027, MDP0000146047,
MDP0000146068, MDP0000146106, MDP0000146112, MDP0000146156, MDP0000146361, MDP0000146396, MDP0000146411, MDP0000146511, MDP0000146581, MDP0000146618, MDP0000146624, MDP0000146631, MDP0000146639, MDP0000146675, MDP0000146709, MDP0000146764, MDP0000146787, MDP0000146812, MDP0000146837, MDP0000146852, MDP0000146886, MDP0000146933, MDP0000146940, MDP0000146967, MDP0000146973,
MDP0000147066, MDP0000147080, MDP0000147123, MDP0000147124, MDP0000147126, MDP0000147150, MDP0000147171, MDP0000147173, MDP0000147194, MDP0000147216, MDP0000147218, MDP0000147260, MDP0000147298, MDP0000147322, MDP0000147347, MDP0000147468, MDP0000147470, MDP0000147492, MDP0000147538, MDP0000147560, MDP0000147617, MDP0000147628, MDP0000147648, MDP0000147719, MDP0000147752,
MDP0000147765, MDP0000147796, MDP0000147813, MDP0000147858, MDP0000147916, MDP0000147931, MDP0000147940, MDP0000147996, MDP0000148050, MDP0000148162, MDP0000148186, MDP0000148187, MDP0000148189, MDP0000148212, MDP0000148215, MDP0000148376, MDP0000148377, MDP0000148414, MDP0000148457, MDP0000148489, MDP0000148501, MDP0000148552, MDP0000148738, MDP0000148788, MDP0000148807,
MDP0000148839, MDP0000148840, MDP0000148855, MDP0000148886, MDP0000148894, MDP0000148903, MDP0000148963, MDP0000148967, MDP0000148991, MDP0000149035, MDP0000149064, MDP0000149080, MDP0000149091, MDP0000149148, MDP0000149154, MDP0000149190, MDP0000149290, MDP0000149299, MDP0000149301, MDP0000149303, MDP0000149317, MDP0000149372, MDP0000149405, MDP0000149474, MDP0000149663,
MDP0000149665, MDP0000149676, MDP0000149687, MDP0000149698, MDP0000149759, MDP0000149770, MDP0000149828, MDP0000149863, MDP0000149912, MDP0000149950, MDP0000150005, MDP0000150079, MDP0000150086, MDP0000150126, MDP0000150136, MDP0000150140, MDP0000150141, MDP0000150144, MDP0000150157, MDP0000150227, MDP0000150261, MDP0000150368, MDP0000150498, MDP0000150630, MDP0000150739,
MDP0000150743, MDP0000150801, MDP0000150884, MDP0000150936, MDP0000150952, MDP0000150958, MDP0000150959, MDP0000150964, MDP0000150973, MDP0000151005, MDP0000151022, MDP0000151066, MDP0000151128, MDP0000151171, MDP0000151184, MDP0000151190, MDP0000151227, MDP0000151238, MDP0000151248, MDP0000151262, MDP0000151311, MDP0000151317, MDP0000151331, MDP0000151437, MDP0000151442,
MDP0000151481, MDP0000151484, MDP0000151496, MDP0000151539, MDP0000151547, MDP0000151562, MDP0000151630, MDP0000151721, MDP0000151762, MDP0000151783, MDP0000151824, MDP0000151862, MDP0000151877, MDP0000151881, MDP0000151925, MDP0000152045, MDP0000152100, MDP0000152131, MDP0000152140, MDP0000152170, MDP0000152179, MDP0000152342, MDP0000152359, MDP0000152366, MDP0000152391,
MDP0000152422, MDP0000152538, MDP0000152548, MDP0000152551, MDP0000152589, MDP0000152598, MDP0000152621, MDP0000152638, MDP0000152639, MDP0000152641, MDP0000152654, MDP0000152677, MDP0000152681, MDP0000152700, MDP0000152771, MDP0000152827, MDP0000152842, MDP0000152938, MDP0000152947, MDP0000153023, MDP0000153041, MDP0000153055, MDP0000153096, MDP0000153127, MDP0000153157,
MDP0000153253, MDP0000153265, MDP0000153333, MDP0000153375, MDP0000153378, MDP0000153414, MDP0000153436, MDP0000153450, MDP0000153467, MDP0000153523, MDP0000153532, MDP0000153587, MDP0000153621, MDP0000153623, MDP0000153692, MDP0000153725, MDP0000153738, MDP0000153773, MDP0000153780, MDP0000153798, MDP0000153807, MDP0000153820, MDP0000153831, MDP0000153839, MDP0000153928,
MDP0000154024, MDP0000154113, MDP0000154116, MDP0000154214, MDP0000154272, MDP0000154322, MDP0000154360, MDP0000154368, MDP0000154438, MDP0000154455, MDP0000154472, MDP0000154506, MDP0000154584, MDP0000154663, MDP0000154693, MDP0000154715, MDP0000154753, MDP0000154767, MDP0000154807, MDP0000154823, MDP0000154918, MDP0000154956, MDP0000154962, MDP0000154985, MDP0000155018,
MDP0000155023, MDP0000155031, MDP0000155034, MDP0000155055, MDP0000155066, MDP0000155073, MDP0000155096, MDP0000155098, MDP0000155123, MDP0000155133, MDP0000155162, MDP0000155183, MDP0000155204, MDP0000155224, MDP0000155234, MDP0000155259, MDP0000155265, MDP0000155278, MDP0000155284, MDP0000155294, MDP0000155307, MDP0000155558, MDP0000155575, MDP0000155614, MDP0000155799,
MDP0000155839, MDP0000155925, MDP0000155965, MDP0000156012, MDP0000156052, MDP0000156058, MDP0000156082, MDP0000156108, MDP0000156132, MDP0000156146, MDP0000156208, MDP0000156219, MDP0000156222, MDP0000156223, MDP0000156273, MDP0000156346, MDP0000156351, MDP0000156362, MDP0000156376, MDP0000156385, MDP0000156388, MDP0000156412, MDP0000156474, MDP0000156620, MDP0000156706,
MDP0000156775, MDP0000156815, MDP0000156863, MDP0000156895, MDP0000156902, MDP0000157003, MDP0000157012, MDP0000157034, MDP0000157044, MDP0000157081, MDP0000157088, MDP0000157111, MDP0000157191, MDP0000157192, MDP0000157223, MDP0000157236, MDP0000157247, MDP0000157297, MDP0000157337, MDP0000157363, MDP0000157408, MDP0000157433, MDP0000157464, MDP0000157499, MDP0000157628,
MDP0000157642, MDP0000157647, MDP0000157722, MDP0000157736, MDP0000157852, MDP0000157870, MDP0000157879, MDP0000158008, MDP0000158047, MDP0000158054, MDP0000158057, MDP0000158074, MDP0000158077, MDP0000158124, MDP0000158152, MDP0000158160, MDP0000158192, MDP0000158194, MDP0000158230, MDP0000158340, MDP0000158341, MDP0000158379, MDP0000158387, MDP0000158451, MDP0000158453,
MDP0000158520, MDP0000158541, MDP0000158551, MDP0000158556, MDP0000158560, MDP0000158584, MDP0000158715, MDP0000158718, MDP0000158751, MDP0000158780, MDP0000158797, MDP0000158812, MDP0000158850, MDP0000158932, MDP0000158993, MDP0000159044, MDP0000159073, MDP0000159111, MDP0000159166, MDP0000159182, MDP0000159246, MDP0000159253, MDP0000159359, MDP0000159376, MDP0000159548,
MDP0000159551, MDP0000159558, MDP0000159572, MDP0000159600, MDP0000159730, MDP0000159872, MDP0000159933, MDP0000159960, MDP0000159961, MDP0000159977, MDP0000159998, MDP0000160005, MDP0000160029, MDP0000160072, MDP0000160107, MDP0000160232, MDP0000160250, MDP0000160372, MDP0000160384, MDP0000160416, MDP0000160507, MDP0000160541, MDP0000160578, MDP0000160584, MDP0000160614,
MDP0000160664, MDP0000160703, MDP0000160733, MDP0000160762, MDP0000160801, MDP0000160880, MDP0000161016, MDP0000161027, MDP0000161037, MDP0000161063, MDP0000161086, MDP0000161173, MDP0000161194, MDP0000161220, MDP0000161283, MDP0000161397, MDP0000161448, MDP0000161510, MDP0000161542, MDP0000161563, MDP0000161594, MDP0000161595, MDP0000161615, MDP0000161624, MDP0000161684,
MDP0000161705, MDP0000161739, MDP0000161765, MDP0000161787, MDP0000161816, MDP0000161842, MDP0000161881, MDP0000161945, MDP0000161977, MDP0000161979, MDP0000162062, MDP0000162103, MDP0000162172, MDP0000162178, MDP0000162193, MDP0000162233, MDP0000162339, MDP0000162382, MDP0000162391, MDP0000162444, MDP0000162581, MDP0000162584, MDP0000162592, MDP0000162692, MDP0000162753,
MDP0000162755, MDP0000162905, MDP0000163005, MDP0000163007, MDP0000163048, MDP0000163077, MDP0000163157, MDP0000163170, MDP0000163192, MDP0000163230, MDP0000163314, MDP0000163335, MDP0000163338, MDP0000163346, MDP0000163360, MDP0000163471, MDP0000163474, MDP0000163480, MDP0000163485, MDP0000163505, MDP0000163597, MDP0000163618, MDP0000163673, MDP0000163774, MDP0000163793,
MDP0000163811, MDP0000163816, MDP0000163903, MDP0000163957, MDP0000164046, MDP0000164054, MDP0000164095, MDP0000164153, MDP0000164154, MDP0000164160, MDP0000164181, MDP0000164256, MDP0000164342, MDP0000164383, MDP0000164414, MDP0000164441, MDP0000164532, MDP0000164541, MDP0000164564, MDP0000164582, MDP0000164592, MDP0000164670, MDP0000164706, MDP0000164749, MDP0000164790,
MDP0000164794, MDP0000164799, MDP0000164823, MDP0000164866, MDP0000164909, MDP0000164914, MDP0000164979, MDP0000165120, MDP0000165141, MDP0000165186, MDP0000165209, MDP0000165224, MDP0000165232, MDP0000165273, MDP0000165277, MDP0000165287, MDP0000165331, MDP0000165381, MDP0000165386, MDP0000165443, MDP0000165453, MDP0000165455, MDP0000165465, MDP0000165480, MDP0000165487,
MDP0000165532, MDP0000165534, MDP0000165656, MDP0000165690, MDP0000165710, MDP0000165711, MDP0000165749, MDP0000165832, MDP0000165845, MDP0000165865, MDP0000165867, MDP0000165874, MDP0000165880, MDP0000165960, MDP0000165980, MDP0000166028, MDP0000166041, MDP0000166124, MDP0000166159, MDP0000166235, MDP0000166240, MDP0000166259, MDP0000166302, MDP0000166306, MDP0000166384,
MDP0000166405, MDP0000166414, MDP0000166441, MDP0000166481, MDP0000166538, MDP0000166683, MDP0000166732, MDP0000166743, MDP0000166802, MDP0000166808, MDP0000166871, MDP0000166886, MDP0000166899, MDP0000166922, MDP0000166935, MDP0000167188, MDP0000167195, MDP0000167223, MDP0000167257, MDP0000167281, MDP0000167286, MDP0000167288, MDP0000167289, MDP0000167348, MDP0000167378,
MDP0000167386, MDP0000167560, MDP0000167564, MDP0000167620, MDP0000167727, MDP0000167744, MDP0000167795, MDP0000167910, MDP0000167947, MDP0000167951, MDP0000167957, MDP0000168013, MDP0000168101, MDP0000168264, MDP0000168307, MDP0000168385, MDP0000168459, MDP0000168477, MDP0000168490, MDP0000168498, MDP0000168682, MDP0000168695, MDP0000168714, MDP0000168773, MDP0000168801,
MDP0000168839, MDP0000168857, MDP0000168885, MDP0000168908, MDP0000168913, MDP0000168974, MDP0000169025, MDP0000169026, MDP0000169102, MDP0000169104, MDP0000169170, MDP0000169185, MDP0000169200, MDP0000169207, MDP0000169208, MDP0000169252, MDP0000169259, MDP0000169324, MDP0000169398, MDP0000169444, MDP0000169487, MDP0000169603, MDP0000169611, MDP0000169646, MDP0000169687,
MDP0000169841, MDP0000169903, MDP0000169910, MDP0000169936, MDP0000169984, MDP0000169985, MDP0000170085, MDP0000170114, MDP0000170225, MDP0000170361, MDP0000170403, MDP0000170409, MDP0000170433, MDP0000170488, MDP0000170519, MDP0000170557, MDP0000170610, MDP0000170618, MDP0000170798, MDP0000170826, MDP0000170841, MDP0000170847, MDP0000170865, MDP0000170867, MDP0000170872,
MDP0000170907, MDP0000170968, MDP0000171037, MDP0000171044, MDP0000171116, MDP0000171216, MDP0000171223, MDP0000171230, MDP0000171232, MDP0000171308, MDP0000171424, MDP0000171440, MDP0000171465, MDP0000171517, MDP0000171570, MDP0000171686, MDP0000171688, MDP0000171691, MDP0000171697, MDP0000171724, MDP0000171737, MDP0000171744, MDP0000171763, MDP0000171877, MDP0000171878,
MDP0000171905, MDP0000171953, MDP0000171994, MDP0000172082, MDP0000172088, MDP0000172188, MDP0000172234, MDP0000172263, MDP0000172303, MDP0000172411, MDP0000172476, MDP0000172477, MDP0000172478, MDP0000172495, MDP0000172538, MDP0000172579, MDP0000172698, MDP0000172744, MDP0000172768, MDP0000172772, MDP0000172855, MDP0000172862, MDP0000172863, MDP0000172879, MDP0000172965,
MDP0000173106, MDP0000173151, MDP0000173152, MDP0000173271, MDP0000173320, MDP0000173362, MDP0000173368, MDP0000173414, MDP0000173418, MDP0000173425, MDP0000173446, MDP0000173468, MDP0000173508, MDP0000173539, MDP0000173540, MDP0000173626, MDP0000173726, MDP0000173732, MDP0000173754, MDP0000173776, MDP0000173824, MDP0000173828, MDP0000173837, MDP0000173866, MDP0000173893,
MDP0000173905, MDP0000173929, MDP0000174076, MDP0000174095, MDP0000174128, MDP0000174149, MDP0000174196, MDP0000174358, MDP0000174371, MDP0000174411, MDP0000174412, MDP0000174449, MDP0000174580, MDP0000174599, MDP0000174656, MDP0000174664, MDP0000174676, MDP0000174750, MDP0000174754, MDP0000174791, MDP0000174801, MDP0000174818, MDP0000174906, MDP0000174910, MDP0000174912,
MDP0000174930, MDP0000174999, MDP0000175053, MDP0000175067, MDP0000175120, MDP0000175186, MDP0000175244, MDP0000175279, MDP0000175323, MDP0000175345, MDP0000175346, MDP0000175370, MDP0000175446, MDP0000175648, MDP0000175649, MDP0000175744, MDP0000175821, MDP0000175834, MDP0000175839, MDP0000175968, MDP0000175981, MDP0000176129, MDP0000176133, MDP0000176147, MDP0000176176,
MDP0000176193, MDP0000176224, MDP0000176250, MDP0000176324, MDP0000176369, MDP0000176373, MDP0000176396, MDP0000176426, MDP0000176436, MDP0000176449, MDP0000176461, MDP0000176476, MDP0000176554, MDP0000176677, MDP0000176739, MDP0000176750, MDP0000176782, MDP0000176790, MDP0000176867, MDP0000176919, MDP0000176996, MDP0000177010, MDP0000177022, MDP0000177041, MDP0000177042,
MDP0000177048, MDP0000177055, MDP0000177069, MDP0000177080, MDP0000177097, MDP0000177126, MDP0000177256, MDP0000177278, MDP0000177291, MDP0000177297, MDP0000177386, MDP0000177396, MDP0000177442, MDP0000177451, MDP0000177460, MDP0000177475, MDP0000177505, MDP0000177552, MDP0000177556, MDP0000177568, MDP0000177627, MDP0000177672, MDP0000177692, MDP0000177779, MDP0000177828,
MDP0000177928, MDP0000178035, MDP0000178329, MDP0000178334, MDP0000178363, MDP0000178382, MDP0000178400, MDP0000178402, MDP0000178406, MDP0000178493, MDP0000178546, MDP0000178548, MDP0000178598, MDP0000178615, MDP0000178640, MDP0000178649, MDP0000178719, MDP0000178729, MDP0000178746, MDP0000178778, MDP0000178806, MDP0000178907, MDP0000179026, MDP0000179039, MDP0000179074,
MDP0000179083, MDP0000179145, MDP0000179163, MDP0000179224, MDP0000179253, MDP0000179266, MDP0000179288, MDP0000179291, MDP0000179301, MDP0000179318, MDP0000179333, MDP0000179353, MDP0000179365, MDP0000179388, MDP0000179389, MDP0000179397, MDP0000179477, MDP0000179483, MDP0000179516, MDP0000179529, MDP0000179536, MDP0000179620, MDP0000179622, MDP0000179654, MDP0000179699,
MDP0000179711, MDP0000179725, MDP0000179728, MDP0000179737, MDP0000179744, MDP0000179760, MDP0000179781, MDP0000179789, MDP0000179804, MDP0000179854, MDP0000179935, MDP0000179984, MDP0000179998, MDP0000180165, MDP0000180195, MDP0000180203, MDP0000180226, MDP0000180266, MDP0000180284, MDP0000180291, MDP0000180317, MDP0000180376, MDP0000180410, MDP0000180438, MDP0000180461,
MDP0000180509, MDP0000180526, MDP0000180570, MDP0000180655, MDP0000180709, MDP0000180849, MDP0000180882, MDP0000180894, MDP0000180936, MDP0000180995, MDP0000181027, MDP0000181036, MDP0000181044, MDP0000181081, MDP0000181085, MDP0000181120, MDP0000181200, MDP0000181246, MDP0000181324, MDP0000181342, MDP0000181375, MDP0000181379, MDP0000181419, MDP0000181559, MDP0000181566,
MDP0000181630, MDP0000181657, MDP0000181662, MDP0000181736, MDP0000181794, MDP0000181802, MDP0000181826, MDP0000181855, MDP0000181867, MDP0000181895, MDP0000181915, MDP0000181923, MDP0000181941, MDP0000182016, MDP0000182036, MDP0000182063, MDP0000182105, MDP0000182176, MDP0000182297, MDP0000182372, MDP0000182403, MDP0000182419, MDP0000182487, MDP0000182587, MDP0000182626,
MDP0000182646, MDP0000182660, MDP0000182674, MDP0000182713, MDP0000182767, MDP0000182779, MDP0000182782, MDP0000182830, MDP0000182835, MDP0000182870, MDP0000182890, MDP0000182910, MDP0000182957, MDP0000182981, MDP0000183061, MDP0000183109, MDP0000183172, MDP0000183176, MDP0000183178, MDP0000183185, MDP0000183238, MDP0000183239, MDP0000183252, MDP0000183290, MDP0000183312,
MDP0000183327, MDP0000183534, MDP0000183546, MDP0000183554, MDP0000183600, MDP0000183700, MDP0000183737, MDP0000183758, MDP0000183828, MDP0000183844, MDP0000183891, MDP0000183935, MDP0000184002, MDP0000184025, MDP0000184044, MDP0000184067, MDP0000184069, MDP0000184071, MDP0000184131, MDP0000184204, MDP0000184271, MDP0000184282, MDP0000184300, MDP0000184308, MDP0000184324,
MDP0000184353, MDP0000184387, MDP0000184480, MDP0000184534, MDP0000184544, MDP0000184656, MDP0000184678, MDP0000184687, MDP0000184738, MDP0000184761, MDP0000184906, MDP0000184921, MDP0000184935, MDP0000184936, MDP0000184970, MDP0000185086, MDP0000185143, MDP0000185156, MDP0000185173, MDP0000185210, MDP0000185212, MDP0000185221, MDP0000185253, MDP0000185304, MDP0000185314,
MDP0000185315, MDP0000185340, MDP0000185398, MDP0000185454, MDP0000185486, MDP0000185631, MDP0000185635, MDP0000185641, MDP0000185643, MDP0000185731, MDP0000185732, MDP0000185775, MDP0000185837, MDP0000185840, MDP0000185856, MDP0000186024, MDP0000186067, MDP0000186074, MDP0000186098, MDP0000186139, MDP0000186156, MDP0000186193, MDP0000186207, MDP0000186223, MDP0000186226,
MDP0000186276, MDP0000186303, MDP0000186368, MDP0000186401, MDP0000186455, MDP0000186482, MDP0000186494, MDP0000186518, MDP0000186557, MDP0000186558, MDP0000186559, MDP0000186563, MDP0000186584, MDP0000186613, MDP0000186614, MDP0000186646, MDP0000186699, MDP0000186752, MDP0000186762, MDP0000186821, MDP0000186840, MDP0000186841, MDP0000186907, MDP0000186912, MDP0000186964,
MDP0000186967, MDP0000186983, MDP0000187050, MDP0000187064, MDP0000187113, MDP0000187142, MDP0000187185, MDP0000187218, MDP0000187261, MDP0000187272, MDP0000187308, MDP0000187339, MDP0000187349, MDP0000187454, MDP0000187465, MDP0000187475, MDP0000187529, MDP0000187549, MDP0000187558, MDP0000187560, MDP0000187590, MDP0000187617, MDP0000187636, MDP0000187717, MDP0000187830,
MDP0000187858, MDP0000187883, MDP0000187931, MDP0000188067, MDP0000188085, MDP0000188101, MDP0000188132, MDP0000188157, MDP0000188175, MDP0000188194, MDP0000188214, MDP0000188229, MDP0000188276, MDP0000188323, MDP0000188338, MDP0000188339, MDP0000188364, MDP0000188386, MDP0000188450, MDP0000188529, MDP0000188551, MDP0000188574, MDP0000188581, MDP0000188585, MDP0000188628,
MDP0000188669, MDP0000188716, MDP0000188767, MDP0000188788, MDP0000188801, MDP0000188813, MDP0000188893, MDP0000188908, MDP0000188935, MDP0000188959, MDP0000188993, MDP0000189022, MDP0000189033, MDP0000189047, MDP0000189191, MDP0000189196, MDP0000189281, MDP0000189320, MDP0000189388, MDP0000189391, MDP0000189416, MDP0000189425, MDP0000189486, MDP0000189514, MDP0000189522,
MDP0000189551, MDP0000189577, MDP0000189655, MDP0000189656, MDP0000189661, MDP0000189674, MDP0000189695, MDP0000189696, MDP0000189746, MDP0000189755, MDP0000189779, MDP0000189874, MDP0000189901, MDP0000189905, MDP0000189914, MDP0000189932, MDP0000189941, MDP0000189961, MDP0000190010, MDP0000190016, MDP0000190038, MDP0000190071, MDP0000190105, MDP0000190170, MDP0000190249

Regulon: MDP0000255017 targets
